Molybdopterin biosynthesis in Sporofaciens musculi

Class: Cofactor biosynthesis. Proteins placed by automatic annotation (unreviewed entries).

Member: molybdopterin molybdotransferase (EC 2.10.1.1). Genes: GN277_21855 (A0A7X3MK47), GN277_21865 (A0A7X3MKE3)
  adenylyl-molybdopterin + molybdate = Mo-molybdopterin + AMP + H(+) [RHEA:35047]
Member: GTP 3',8-cyclase (EC 4.1.99.22). Genes: moaA (GN277_21845, A0A7X3MK44)
  GTP + AH2 + S-adenosyl-L-methionine = (8S)-3',8-cyclo-7,8-dihydroguanosine 5'-triphosphate + 5'-deoxyadenosine + L-methionine + A + H(+) [RHEA:49576]
Member: cyclic pyranopterin monophosphate synthase (EC 4.6.1.17). Genes: moaC (GN277_21850, A0A7X3MKF8)
  (8S)-3',8-cyclo-7,8-dihydroguanosine 5'-triphosphate = cyclic pyranopterin phosphate + diphosphate [RHEA:49580]
